Organism: Brunnivagina elsteri CCALA 953. Proteins placed by automatic annotation (unreviewed entries).

Sub-pathway: lipid IV(A) from (3R)-3-hydroxytetradecanoyl-[acyl-carrier-protein] and UDP-N-acetyl-alpha-D-glucosamine
Step 1 of 6: acyl-[acyl-carrier-protein]--UDP-N-acetylglucosamine O-acyltransferase (EC 2.3.1.129). Genes: lpxA (CK510_03915, A0A2A2TNM6)
  a (3R)-hydroxyacyl-[ACP] + UDP-N-acetyl-alpha-D-glucosamine = a UDP-3-O-[(3R)-3-hydroxyacyl]-N-acetyl-alpha-D-glucosamine + holo-[ACP] [RHEA:67812]
Step 2 of 6: UDP-3-O-acyl-N-acetylglucosamine deacetylase (EC 3.5.1.108). Genes: lpxC (CK510_03900, A0A2A2TNK8)
  a UDP-3-O-[(3R)-3-hydroxyacyl]-N-acetyl-alpha-D-glucosamine + H2O = a UDP-3-O-[(3R)-3-hydroxyacyl]-alpha-D-glucosamine + acetate [RHEA:67816]

Pathway: lipid IV(A) biosynthesis (glycolipid biosynthesis) in Brunnivagina elsteri CCALA 953.
